EMBL GEMs Flectobacillus major DSM 103: Glyoxylate and dicarboxylate metabolism
Organism: Flectobacillus major DSM 103
3 reactions and 2 genes.
The model file names no subsystems; reactions are grouped by the subsystem or pathway that their identifiers have in BiGG, VMH, KEGG or MetaCyc, so a group may be only a fragment of its pathway.

1. Glycolate oxidase, EC 1.1.3.15
   Glycolate + O2 -> Glyoxylate + Hydrogen peroxide  (cytosol)

2. Glyoxylate oxidase
   Glyoxylate + H2O + NAD+ -> 2 H+ + NADH + Oxalate  (cytosol)
   Genes: WP_026995011.1

3. Glycine oxidase, EC 1.4.3.19, 1.4.3.3
   Glycine + H2O + O2 -> Glyoxylate + Hydrogen peroxide + Ammonium  (cytosol)
   Genes: WP_044173419.1

Genes: WP_026995011.1, WP_044173419.1